GDP-L-fucose biosynthesis via de novo pathway in Ochrobactrum soli

Class: Nucleotide-sugar biosynthesis. Proteins placed by automatic annotation (unreviewed entries).

Sub-pathway: GDP-L-fucose from GDP-alpha-D-mannose
Step 2 of 2: GDP-L-fucose synthase (EC 1.1.1.271). Genes: fcl (HKX02_20500, A0A849KWC7)
  GDP-beta-L-fucose + NADP(+) = GDP-4-dehydro-alpha-D-rhamnose + NADPH + H(+) [RHEA:18885]
